MapMan bin: Carbohydrate metabolism > nucleotide sugar biosynthesis > UDP-N-acetylglucosamine biosynthesis > de novo biosynthesis
Species: Citrus clementina
Database: MapMan bin assignment (PLAZA 5.0)
Identifier: 3.13.9.1
Parent bin: Carbohydrate metabolism > nucleotide sugar biosynthesis > UDP-N-acetylglucosamine biosynthesis
Child terms with annotated genes: Carbohydrate metabolism > nucleotide sugar biosynthesis > UDP-N-acetylglucosamine biosynthesis > de novo biosynthesis > glutamine:fructose-6-phosphate amidotransferase (1); Carbohydrate metabolism > nucleotide sugar biosynthesis > UDP-N-acetylglucosamine biosynthesis > de novo biosynthesis > glucosamine 6-phosphate N-acetyltransferase (1); Carbohydrate metabolism > nucleotide sugar biosynthesis > UDP-N-acetylglucosamine biosynthesis > de novo biosynthesis > N-acetylglucosamine-phosphate mutase (1); Carbohydrate metabolism > nucleotide sugar biosynthesis > UDP-N-acetylglucosamine biosynthesis > de novo biosynthesis > UDP-N-acetylglucosamine pyrophosphorylase (1)

Carbohydrate metabolism > nucleotide sugar biosynthesis > UDP-N-acetylglucosamine biosynthesis > de novo biosynthesis > glutamine:fructose-6-phosphate amidotransferase (1):
- LOC18039507 (glutamine--fructose-6-phosphate aminotransferase [isomerizing] 2)

Carbohydrate metabolism > nucleotide sugar biosynthesis > UDP-N-acetylglucosamine biosynthesis > de novo biosynthesis > glucosamine 6-phosphate N-acetyltransferase (1):
LOC18038183

Carbohydrate metabolism > nucleotide sugar biosynthesis > UDP-N-acetylglucosamine biosynthesis > de novo biosynthesis > N-acetylglucosamine-phosphate mutase (1):
- LOC18044104 (phosphoacetylglucosamine mutase)

Carbohydrate metabolism > nucleotide sugar biosynthesis > UDP-N-acetylglucosamine biosynthesis > de novo biosynthesis > UDP-N-acetylglucosamine pyrophosphorylase (1):
- LOC18051437 (UDP-N-acetylglucosamine diphosphorylase 1)
